Pentose phosphate pathway in Veillonella denticariosi JCM 15641
Subsystem of AGORA2 Veillonella denticariosi JCM 15641, a genome-scale metabolic model of Veillonella denticariosi JCM 15641, version 2.01. It holds 14 reactions and 13 genes.

- ATP + 2-deoxy-D-ribose -> 2-deoxy-D-ribose 5-phosphate(2-) + ADP + H+ in the cytosol. Deoxyribokinase (EC 2.7.1.15), encoded by VEHSUH05_RS00310 or VEHSUH05_RS09075. Rhea 30874; KEGG R02750; MetaNetX MNXR97781.
- 2-deoxy-D-ribose 5-phosphate(2-) <-> Acetaldehyde + Glyceraldehyde 3-phosphate in the cytosol. 2-Deoxy-D-ribose-5-phosphate acetaldehyde-lyase (EC 4.1.2.4), encoded by VEHSUH05_RS01870. MetaNetX MNXR50871.
- Glyceraldehyde 3-phosphate + Sedoheptulose 7-phosphate <-> D-Erythrose 4-phosphate + D-Fructose 6-phosphate in the cytosol. Transaldolase (EC 2.2.1.2), encoded by VEHSUH05_RS05295. KEGG R01827; MetaNetX MNXR104715.
- Sedoheptulose 1,7-bisphosphate <-> Dihydroxyacetone phosphate + D-Erythrose 4-phosphate in the cytosol. Sedoheptulose 1,7-bisphosphate D-glyceraldehyde-3-phosphate-lyase (EC 4.1.2.13), encoded by VEHSUH05_RS08140. MetaNetX MNXR2186.
- D-Erythrose 4-phosphate + D-xylulose 5-phosphate(2-) <-> D-Fructose 6-phosphate + Glyceraldehyde 3-phosphate in the cytosol. Transketolase (EC 2.2.1.1), encoded by VEHSUH05_RS06430 or VEHSUH05_RS06425. KEGG R01830; MetaNetX MNXR104869.
- alpha-D-Ribose 5-phosphate + D-xylulose 5-phosphate(2-) <-> Glyceraldehyde 3-phosphate + Sedoheptulose 7-phosphate in the cytosol. Transketolase (EC 2.2.1.1), encoded by VEHSUH05_RS06430 or VEHSUH05_RS06425. MetaNetX MNXR104868.
- ATP + Sedoheptulose 7-phosphate -> ADP + H+ + Sedoheptulose 1,7-bisphosphate in the cytosol. ATPSedoheptulose 7-phosphate 1-phosphotransferase (EC 2.7.1.11), encoded by VEHSUH05_RS07735. MetaNetX MNXR4174.
- 2-Deoxy-D-ribose 1-phosphate <-> 2-deoxy-D-ribose 5-phosphate(2-) in the cytosol. 2-Deoxy-D-Ribose 1-Phosphate 1, 5-Phosphomutase Ec:5.4.2.7, encoded by VEHSUH05_RS06245. MetaNetX MNXR4396.
- 6-phospho-D-glucono-1,5-lactone + H2O -> 6-Phospho-D-gluconate + H+ in the cytosol. 6-Phosphogluconolactonase (EC 3.1.1.31), encoded by VEHSUH05_RS02685. Rhea 12559; KEGG R02035; MetaNetX MNXR102539.
- alpha-D-Ribose 1-phosphate <-> alpha-D-Ribose 5-phosphate in the cytosol. Phosphopentomutase (EC 5.4.2.-, 5.4.2.2, 5.4.2.7), encoded by VEHSUH05_RS06245. MetaNetX MNXR103115.
- ATP + alpha-D-Ribose 5-phosphate <-> AMP + H+ + 5-Phospho-alpha-D-ribose 1-diphosphate in the cytosol. Phosphoribosylpyrophosphate Synthetase (EC 2.7.6.1), encoded by VEHSUH05_RS05540. MetaNetX MNXR103215.
- alpha-D-Ribose 5-phosphate <-> D-ribulose 5-phosphate(2-) in the cytosol. Ribose-5-Phosphate Isomerase (EC 5.3.1.6), encoded by VEHSUH05_RS07850. MetaNetX MNXR104084.
- D-ribulose 5-phosphate(2-) <-> D-xylulose 5-phosphate(2-) in the cytosol. Ribulose 5-Phosphate 3-Epimerase (EC 5.1.3.1), encoded by VEHSUH05_RS06700. KEGG R01529; MetaNetX MNXR104083.
- ATP + D-ribose -> ADP + H+ + alpha-D-Ribose 5-phosphate in the cytosol. Ribokinase (EC 2.7.1.15), encoded by VEHSUH05_RS00310 or VEHSUH05_RS09075. MetaNetX MNXR103431.